Regulon: augustus_masked-scaffold00457-abinit-gene-0.1 targets (part 2 of 5)
Species: Castanea mollissima
Database: PlantRegMap

Genes with the motif in their promoter, continued:
augustus_masked-scaffold09474-abinit-gene-0.0 augustus_masked-scaffold09498-abinit-gene-0.2 augustus_masked-scaffold09509-abinit-gene-0.4 augustus_masked-scaffold09784-abinit-gene-0.0 augustus_masked-scaffold09801-abinit-gene-0.1 augustus_masked-scaffold09815-abinit-gene-0.2 augustus_masked-scaffold09819-abinit-gene-0.4 augustus_masked-scaffold09864-abinit-gene-0.2 augustus_masked-scaffold09882-abinit-gene-0.1 augustus_masked-scaffold09941-abinit-gene-0.0 augustus_masked-scaffold09958-abinit-gene-0.2 augustus_masked-scaffold09978-abinit-gene-0.2 augustus_masked-scaffold10047-abinit-gene-0.0 augustus_masked-scaffold10112-abinit-gene-0.0 augustus_masked-scaffold10132-abinit-gene-0.0 augustus_masked-scaffold10186-abinit-gene-0.3 augustus_masked-scaffold10203-abinit-gene-0.0 augustus_masked-scaffold10239-abinit-gene-0.2 augustus_masked-scaffold10247-abinit-gene-0.1 augustus_masked-scaffold10282-abinit-gene-0.0 augustus_masked-scaffold10285-abinit-gene-0.2 augustus_masked-scaffold10349-abinit-gene-0.2 augustus_masked-scaffold10461-abinit-gene-0.0 augustus_masked-scaffold10583-abinit-gene-0.0 augustus_masked-scaffold10699-abinit-gene-0.1
augustus_masked-scaffold10766-abinit-gene-0.2 augustus_masked-scaffold10809-abinit-gene-0.1 augustus_masked-scaffold10968-abinit-gene-0.1 augustus_masked-scaffold10975-abinit-gene-0.0 augustus_masked-scaffold11031-abinit-gene-0.3 augustus_masked-scaffold11140-abinit-gene-0.0 augustus_masked-scaffold11175-abinit-gene-0.1 augustus_masked-scaffold11204-abinit-gene-0.0 augustus_masked-scaffold11251-abinit-gene-0.1 augustus_masked-scaffold11262-abinit-gene-0.3 augustus_masked-scaffold11292-abinit-gene-0.1 augustus_masked-scaffold11320-abinit-gene-0.4 augustus_masked-scaffold11334-abinit-gene-0.2 augustus_masked-scaffold11352-abinit-gene-0.1 augustus_masked-scaffold11509-abinit-gene-0.1 augustus_masked-scaffold11542-abinit-gene-0.2 augustus_masked-scaffold11550-abinit-gene-0.1 augustus_masked-scaffold11661-abinit-gene-0.0 augustus_masked-scaffold11702-abinit-gene-0.2 augustus_masked-scaffold11718-abinit-gene-0.0 augustus_masked-scaffold11778-abinit-gene-0.1 augustus_masked-scaffold11839-abinit-gene-0.0 augustus_masked-scaffold11862-abinit-gene-0.1 augustus_masked-scaffold11891-abinit-gene-0.0 augustus_masked-scaffold11940-abinit-gene-0.3
augustus_masked-scaffold11988-abinit-gene-0.2 augustus_masked-scaffold11996-abinit-gene-0.1 augustus_masked-scaffold12175-abinit-gene-0.0 augustus_masked-scaffold12198-abinit-gene-0.0 augustus_masked-scaffold12258-abinit-gene-0.2 augustus_masked-scaffold12347-abinit-gene-0.3 augustus_masked-scaffold12364-abinit-gene-0.4 augustus_masked-scaffold12367-abinit-gene-0.0 augustus_masked-scaffold12501-abinit-gene-0.1 augustus_masked-scaffold12592-abinit-gene-0.0 augustus_masked-scaffold12702-abinit-gene-0.0 augustus_masked-scaffold12722-abinit-gene-0.2 augustus_masked-scaffold12953-abinit-gene-0.0 augustus_masked-scaffold12956-abinit-gene-0.2 augustus_masked-scaffold13002-abinit-gene-0.0 augustus_masked-scaffold13059-abinit-gene-0.2 augustus_masked-scaffold13160-abinit-gene-0.0 augustus_masked-scaffold13287-abinit-gene-0.1 augustus_masked-scaffold13422-abinit-gene-0.0 augustus_masked-scaffold13477-abinit-gene-0.3 augustus_masked-scaffold13639-abinit-gene-0.1 augustus_masked-scaffold13654-abinit-gene-0.0 augustus_masked-scaffold13692-abinit-gene-0.2 augustus_masked-scaffold13843-abinit-gene-0.2 augustus_masked-scaffold13889-abinit-gene-0.2
augustus_masked-scaffold13929-abinit-gene-0.0 augustus_masked-scaffold13973-abinit-gene-0.0 augustus_masked-scaffold14017-abinit-gene-0.1 augustus_masked-scaffold14110-abinit-gene-0.0 augustus_masked-scaffold14148-abinit-gene-0.0 augustus_masked-scaffold14185-abinit-gene-0.0 augustus_masked-scaffold14222-abinit-gene-0.0 augustus_masked-scaffold14361-abinit-gene-0.1 augustus_masked-scaffold14460-abinit-gene-0.0 augustus_masked-scaffold14510-abinit-gene-0.1 augustus_masked-scaffold14514-abinit-gene-0.1 augustus_masked-scaffold14621-abinit-gene-0.2 augustus_masked-scaffold14657-abinit-gene-0.0 augustus_masked-scaffold14712-abinit-gene-0.0 augustus_masked-scaffold14957-abinit-gene-0.2 augustus_masked-scaffold15027-abinit-gene-0.0 augustus_masked-scaffold15076-abinit-gene-0.0 augustus_masked-scaffold15102-abinit-gene-0.0 augustus_masked-scaffold15222-abinit-gene-0.0 augustus_masked-scaffold15257-abinit-gene-0.1 augustus_masked-scaffold15514-abinit-gene-0.0 augustus_masked-scaffold15620-abinit-gene-0.0 augustus_masked-scaffold15656-abinit-gene-0.0 augustus_masked-scaffold15749-abinit-gene-0.0 augustus_masked-scaffold16070-abinit-gene-0.0
augustus_masked-scaffold16086-abinit-gene-0.0 augustus_masked-scaffold16195-abinit-gene-0.1 augustus_masked-scaffold16217-abinit-gene-0.3 augustus_masked-scaffold16329-abinit-gene-0.0 augustus_masked-scaffold16528-abinit-gene-0.0 augustus_masked-scaffold16553-abinit-gene-0.2 augustus_masked-scaffold16588-abinit-gene-0.0 augustus_masked-scaffold16768-abinit-gene-0.1 augustus_masked-scaffold17048-abinit-gene-0.0 augustus_masked-scaffold17225-abinit-gene-0.0 augustus_masked-scaffold17240-abinit-gene-0.0 augustus_masked-scaffold17301-abinit-gene-0.1 augustus_masked-scaffold17560-abinit-gene-0.0 augustus_masked-scaffold17644-abinit-gene-0.0 augustus_masked-scaffold17888-abinit-gene-0.0 augustus_masked-scaffold17911-abinit-gene-0.1 augustus_masked-scaffold17974-abinit-gene-0.0 augustus_masked-scaffold18289-abinit-gene-0.0 augustus_masked-scaffold18350-abinit-gene-0.1 augustus_masked-scaffold18438-abinit-gene-0.2 augustus_masked-scaffold18464-abinit-gene-0.2 augustus_masked-scaffold18468-abinit-gene-0.1 augustus_masked-scaffold18651-abinit-gene-0.0 augustus_masked-scaffold19228-abinit-gene-0.0 augustus_masked-scaffold19241-abinit-gene-0.1
augustus_masked-scaffold19384-abinit-gene-0.0 augustus_masked-scaffold19405-abinit-gene-0.1 augustus_masked-scaffold19589-abinit-gene-0.0 augustus_masked-scaffold19615-abinit-gene-0.1 augustus_masked-scaffold19636-abinit-gene-0.0 augustus_masked-scaffold20071-abinit-gene-0.1 augustus_masked-scaffold20166-abinit-gene-0.0 augustus_masked-scaffold20199-abinit-gene-0.0 augustus_masked-scaffold20233-abinit-gene-0.0 augustus_masked-scaffold20354-abinit-gene-0.0 augustus_masked-scaffold20702-abinit-gene-0.0 augustus_masked-scaffold20711-abinit-gene-0.1 augustus_masked-scaffold20810-abinit-gene-0.0 augustus_masked-scaffold20855-abinit-gene-0.0 augustus_masked-scaffold20884-abinit-gene-0.0 augustus_masked-scaffold20930-abinit-gene-0.4 augustus_masked-scaffold20967-abinit-gene-0.1 augustus_masked-scaffold21075-abinit-gene-0.0 augustus_masked-scaffold21325-abinit-gene-0.0 augustus_masked-scaffold21587-abinit-gene-0.0 augustus_masked-scaffold21811-abinit-gene-0.0 augustus_masked-scaffold21998-abinit-gene-0.0 augustus_masked-scaffold22025-abinit-gene-0.0 augustus_masked-scaffold22073-abinit-gene-0.1 augustus_masked-scaffold22193-abinit-gene-0.1
augustus_masked-scaffold22434-abinit-gene-0.0 augustus_masked-scaffold22526-abinit-gene-0.1 augustus_masked-scaffold22765-abinit-gene-0.0 augustus_masked-scaffold22845-abinit-gene-0.0 augustus_masked-scaffold23033-abinit-gene-0.0 augustus_masked-scaffold23215-abinit-gene-0.1 augustus_masked-scaffold23451-abinit-gene-0.0 augustus_masked-scaffold23466-abinit-gene-0.0 augustus_masked-scaffold23892-abinit-gene-0.1 augustus_masked-scaffold23956-abinit-gene-0.0 augustus_masked-scaffold24140-abinit-gene-0.0 augustus_masked-scaffold24624-abinit-gene-0.0 augustus_masked-scaffold24662-abinit-gene-0.0 augustus_masked-scaffold24702-abinit-gene-0.0 augustus_masked-scaffold24985-abinit-gene-0.0 augustus_masked-scaffold25032-abinit-gene-0.0 augustus_masked-scaffold25032-abinit-gene-0.1 augustus_masked-scaffold25183-abinit-gene-0.0 augustus_masked-scaffold25247-abinit-gene-0.1 augustus_masked-scaffold25744-abinit-gene-0.0 augustus_masked-scaffold25771-abinit-gene-0.0 augustus_masked-scaffold25777-abinit-gene-0.0 augustus_masked-scaffold25895-abinit-gene-0.0 augustus_masked-scaffold26084-abinit-gene-0.0 augustus_masked-scaffold26455-abinit-gene-0.1
augustus_masked-scaffold26457-abinit-gene-0.2 augustus_masked-scaffold26478-abinit-gene-0.2 augustus_masked-scaffold26934-abinit-gene-0.0 augustus_masked-scaffold27167-abinit-gene-0.0 augustus_masked-scaffold27281-abinit-gene-0.0 augustus_masked-scaffold27996-abinit-gene-0.0 augustus_masked-scaffold28545-abinit-gene-0.1 augustus_masked-scaffold28953-abinit-gene-0.0 augustus_masked-scaffold29527-abinit-gene-0.0 augustus_masked-scaffold29567-abinit-gene-0.0 augustus_masked-scaffold30351-abinit-gene-0.0 augustus_masked-scaffold30721-abinit-gene-0.1 augustus_masked-scaffold31025-abinit-gene-0.0 augustus_masked-scaffold31089-abinit-gene-0.1 augustus_masked-scaffold31283-abinit-gene-0.0 augustus_masked-scaffold31694-abinit-gene-0.1 augustus_masked-scaffold32267-abinit-gene-0.1 augustus_masked-scaffold32270-abinit-gene-0.1 augustus_masked-scaffold32537-abinit-gene-0.2 augustus_masked-scaffold32591-abinit-gene-0.0 augustus_masked-scaffold33156-abinit-gene-0.1 augustus_masked-scaffold33771-abinit-gene-0.0 augustus_masked-scaffold33831-abinit-gene-0.1 augustus_masked-scaffold34386-abinit-gene-0.0 augustus_masked-scaffold34683-abinit-gene-0.0
augustus_masked-scaffold34815-abinit-gene-0.0 augustus_masked-scaffold35028-abinit-gene-0.1 augustus_masked-scaffold35028-abinit-gene-0.2 augustus_masked-scaffold35187-abinit-gene-0.1 augustus_masked-scaffold35392-abinit-gene-0.0 augustus_masked-scaffold35835-abinit-gene-0.1 augustus_masked-scaffold36036-abinit-gene-0.0 augustus_masked-scaffold36348-abinit-gene-0.0 augustus_masked-scaffold36397-abinit-gene-0.0 augustus_masked-scaffold37194-abinit-gene-0.1 augustus_masked-scaffold38177-abinit-gene-0.0 augustus_masked-scaffold38250-abinit-gene-0.1 augustus_masked-scaffold38449-abinit-gene-0.0 augustus_masked-scaffold38799-abinit-gene-0.0 augustus_masked-scaffold39289-abinit-gene-0.2 augustus_masked-scaffold39569-abinit-gene-0.1 augustus_masked-scaffold39571-abinit-gene-0.0 augustus_masked-scaffold39624-abinit-gene-0.0 augustus_masked-scaffold40360-abinit-gene-0.1 augustus_masked-scaffold40588-abinit-gene-0.0 augustus_masked-scaffold40753-abinit-gene-0.0 augustus_masked-scaffold41024-abinit-gene-0.1 augustus_masked-scaffold41151-abinit-gene-0.0 augustus_masked-scaffold41211-abinit-gene-0.0 augustus_masked-scaffold41241-abinit-gene-0.0
g10008 g10009 g10019 g1003 g10035 g10037 g10127 g10141 g10163 g10189 g10193 g10226 g10245 g10252 g10253 g10263 g10300 g10303 g10372 g10375 g10377 g1039 g10437 g1044 g1045
g10459 g1049 g10506 g10508 g10523 g10537 g10541 g10584 g10594 g10620 g10638 g10668 g10688 g10702 g10752 g10792 g10793 g10841 g10847 g10859 g10861 g10872 g10908 g10916 g10923
g10939 g10961 g1097 g10987 g10998 g1100 g11036 g11040 g11053 g11057 g11086 g11112 g11116 g11167 g11179 g11195 g11256 g11282 g11286 g1129 g11304 g11309 g11343 g11350 g11373
g11383 g11388 g11410 g11444 g11452 g11457 g11486 g11512 g11561 g11572 g11577 g11585 g11598 g11614 g11634 g11708 g1180 g11850 g11864 g11880 g11889 g11913 g11927 g11928 g11930
g11932 g11953 g11984 g12026 g12027 g12045 g12056 g12095 g12110 g12123 g12137 g12156 g12163 g12187 g12192 g1221 g12230 g12269 g1230 g12302 g12310 g12314 g1235 g12385 g12388
g12412 g12446 g1246 g12463 g12475 g1248 g12486 g12491 g12523 g12529 g12546 g12566 g12576 g12579 g12605 g12609 g12611 g12612 g12622 g12650 g12676 g1273 g12732 g12738 g12764
g12821 g12838 g12880 g12883 g12904 g12915 g12943 g12946 g12978 g13005 g1301 g13037 g1305 g13060 g13090 g13094 g1311 g1312 g13134 g13136 g1315 g13174 g1320 g13237 g13253
g13255 g13267 g13319 g13325 g13379 g13380 g13386 g13400 g1341 g13442 g13444 g13448 g13465 g13529 g13535 g13537 g13538 g13564 g13569 g13575 g13598 g13616 g13629 g13642 g13657
g13672 g13727 g1378 g13781 g13807 g13814 g13839 g13840 g13871 g13880 g13911 g1393 g13978 g13982 g13993 g14045 g1408 g14115 g1413 g14142 g14199 g14226 g1429 g14293 g14311
g14324 g14338 g14398 g14399 g14406 g14410 g14424 g14425 g14426 g1452 g14521 g14526 g14527 g1453 g14567 g1462 g14623 g1463 g14702 g14712 g14739 g14753 g14772 g14783 g14799
g14804 g14806 g1481 g14812 g14814 g14874 g14912 g14931 g14948 g14949 g14975 g14981 g14984 g14995 g1501 g15061 g1509 g1510 g15113 g15124 g15132 g15161 g15165 g15175 g15194
g15210 g15228 g15255 g15263 g15278 g15329 g15336 g15351 g15356 g15387 g15399 g15408 g15425 g15441 g1545 g15480 g15481 g15483 g15515 g15518 g15578 g15628 g15632 g15642 g15685
g15690 g15692 g15708 g15715 g15753 g15787 g15798 g15817 g1591 g15913 g15931 g15965 g15994 g16018 g1606 g16127 g16128 g16152 g16154 g16158 g1616 g16176 g1622 g16230 g1624
g16267 g16291 g16295 g1630 g16308 g1637 g16381 g16383 g16427 g16428 g165 g16514 g16518 g16522 g16554 g1663 g1666 g16691 g16697 g16698 g16713 g16731 g1676 g16773 g16775
g16825 g16826 g16843 g16866 g16892 g16912 g170 g17002 g17004 g17008 g1701 g17026 g17100 g17102 g17119 g17136 g17137 g17140 g1715 g17200 g17205 g1721 g17213 g17219 g17232
g17236 g17238 g17248 g17252 g17261 g17276 g17316 g1733 g17340 g17356 g17366 g1737 g17386 g17409 g17460 g17469 g17493 g17514 g17532 g17535 g17546 g17557 g17565 g17623 g17625
g17628 g17630 g1769 g17710 g1773 g17767 g17871 g17872 g17881 g17913 g17915 g17931 g17963 g17982 g18002 g1801 g18020 g18026 g18048 g18086 g18109 g18117 g18120 g18121 g18124
g18131 g18154 g18176 g1822 g18259 g18263 g1827 g18283 g18316 g18368 g18384 g18424 g18496 g18536 g18538 g18546 g18552 g18652 g1866 g18683 g18687 g18697 g18725 g1873 g18763
g18765 g18783 g18786 g18818 g18868 g18910 g18932 g18934 g18989 g18992 g19004 g19008 g19017 g19018 g19046 g19049 g19071 g19095 g19098 g19138 g19155 g19220 g19273 g1929 g19309
g19315 g19325 g19341 g19360 g19367 g19413 g19427 g1943 g19442 g19505 g19514 g19526 g19557 g19570 g19573 g19578 g19603 g19604 g19607 g19633 g19634 g19635 g19668 g19680 g19730
g19760 g19784 g19795 g19810 g19836 g19838 g19863 g19912 g19937 g19948 g19953 g2000 g20132 g20213 g20268 g20287 g20288 g20293 g20296 g20322 g20323 g20324 g20329 g2033 g20330
g20356 g2038 g2039 g20410 g20425 g20442 g20452 g20479 g20490 g20493 g20494 g20521 g20523 g20553 g20596 g20646 g20655 g20669 g2068 g20698 g20711 g20723 g20731 g20767 g20812
g20841 g20861 g20884 g2090 g20904 g20905 g20920 g20948 g20970 g20971 g20975 g21012 g21013 g21028 g21040 g21047 g21070 g21084 g21086 g21133 g21188 g21208 g21239 g21242 g21247
g21248 g21338 g21339 g21385 g21396 g21397 g21398 g21464 g21526 g21549 g21550 g21570 g21589 g21592 g21597 g21603 g21620 g21625 g2163 g21635 g21636 g21668 g21674 g21696 g21715
g21731 g21733 g21760 g21780 g21781 g21783 g21818 g21830 g21892 g21900 g21919 g21921 g22006 g22013 g22023 g2207 g22086 g22087 g2214 g22141 g22149 g2215 g22194 g22212 g22219
g22229 g2225 g22251 g22322 g22343 g22348 g22353 g22357 g22370 g22398 g2241 g22415 g22427 g22430 g22460 g22461 g22501 g22510 g22517 g22531 g22541 g22603 g2261 g22639 g2268
g22694 g22695 g22705 g22719 g22720 g22729 g22805 g22820 g22827 g22840 g22843 g22905 g22939 g22983 g23 g23002 g23016 g23017 g23032 g23070 g23073 g23101 g23104 g23156 g23206
g2322 g23221 g23285 g23344 g23350 g23369 g2340 g23417 g23470 g23471 g23511 g23514 g23527 g23550 g23565 g23585 g2359 g23593 g23624 g23640 g2367 g23683 g23720 g23755 g23805
g23810 g23829 g23872 g23912 g23951 g2400 g24017 g24023 g24035 g24044 g24061 g24105 g2412 g24143 g24145 g24208 g24226 g24234 g24242 g2425 g24278 g24287 g24292 g24302 g24349
g2438 g24420 g24437 g24473 g24490 g24492 g24494 g2460 g2461 g24651 g24656 g24657 g24671 g24684 g24686 g24687 g24721 g24734 g2482 g24826 g24828 g2484 g24868 g24876 g24889
g24897 g24916 g24920 g24932 g24958 g24972 g24983 g24989 g25019 g25031 g2507 g25076 g25083 g2509 g25090 g25093 g25099 g25133 g25155 g25179 g2519 g25209 g25224 g25231 g25238
g25289 g2531 g25334 g25363 g25366 g25382 g25384 g25407 g25417 g25419 g25445 g25465 g25494 g2551 g25511 g25542 g25599 g25600 g25601 g25607 g25608 g25609 g25659 g25705 g2572
g2575 g25847 g25861 g25904 g25913 g25939 g25966 g25986 g26010 g26097 g2612 g26171 g26177 g26199 g26296 g26320 g2635 g26361 g26377 g26412 g26431 g26433 g26462 g26467 g26513
g26514 g26540 g26554 g26558 g26593 g26643 g26645 g26665 g26686 g26709 g26772 g2680 g26830 g26852 g26873 g2692 g26944 g26953 g27025 g27054 g27078 g2708 g27116 g27117 g27183
g27239 g27250 g2726 g27271 g27348 g27354 g27368 g27369 g27373 g27383 g27410 g27412 g2746 g27476 g27486 g27505 g27506 g27521 g27546 g2757 g27638 g27649 g27672 g27677 g27680
g27686 g27712 g27746 g27748 g27757 g27775 g27791 g27797 g27810 g27811 g27828 g27831 g27869 g27892 g27913 g27934 g27963 g27965 g28026 g28099 g28104 g28115 g28155 g28166 g28176
g28189 g28208 g2823 g28256 g28264 g28272 g28324 g28328 g28330 g28340 g28344 g28352 g28359 g28387 g28409 g28411 g28435 g28485 g2849 g28501 g2851 g28517 g28527 g28532 g28561
g28594 g28597 g28627 g28665 g28674 g28678 g28690 g28695 g28729 g28761 g28765 g28826 g28829 g28830 g28834 g2894 g2895 g2896 g28970 g2904 g29061 g2907 g29112 g29116 g29121
g29204 g29227 g2923 g29235 g29263 g29309 g29315 g29353 g29355 g29381 g29417 g2942 g2943 g29437 g29514 g29599 g29601 g29616 g29664 g29695 g29698 g29720 g29722 g29725 g29731
g29732 g29738 g29762 g29811 g29821 g29832 g29853 g2988 g29949 g29951 g29964 g29971 g30007 g30020 g30039 g30058 g30064 g30070 g30078 g30109 g30123 g30157 g30171 g30223 g30237
g30246 g30264 g30279 g3028 g30286 g30289 g30304 g30344 g30348 g30373 g30387 g30422 g30465 g30467 g30474 g30483 g30501 g30511 g30575 g30577 g30581 g30604 g30634 g30675 g30686
g30720 g30725 g30767 g30792 g3080 g30807 g30822 g30839 g30846 g30877 g30909 g30939 g30941 g30950 g30953 g30963 g30992 g30993 g30994 g30996 g31002 g31015 g31070 g31098 g31116
g31161 g312 g31208 g31210 g31286 g31307 g31310 g31323 g31383 g3139 g31417 g31420 g31441 g31466 g31537 g31562 g31572 g31628 g31643 g31648 g317 g31722 g3174 g31744 g31746
g31748 g31783 g318 g31801 g31833 g31847 g3185 g31854 g31861 g31881 g31906 g31908 g31945 g31968 g31984 g31986 g31993 g32017 g32142 g32145 g32180 g32199 g32226 g32261 g32268
g32279 g32293 g32337 g32373 g32389 g324 g32413 g32434 g32441 g3245 g3246 g32479 g32487 g32513 g32552 g32555 g32567 g32598 g32602 g32603 g32614 g32632 g32633 g3264 g32668
g32694 g32714 g3274 g32802 g32814 g32827 g32851 g32908 g32920 g32928 g32953 g32975 g32979 g32982 g32983 g33026 g3309 g33099 g33131 g33196 g33223 g33242 g33244 g33247 g33324
g3333 g33333 g33365 g33370 g33450 g33478 g33523 g33538 g33577 g33582 g33586 g33602 g33617 g33619 g33631 g33679 g33720 g33750 g33757 g33761 g33764 g33795 g33796 g33799 g33805
g33809 g33829 g33838 g33886 g33891 g33895 g339 g33928 g33936 g33947 g33957 g33959 g33976 g3399 g33991 g34000 g34050 g3406 g34070 g34102 g34186 g34210 g34218 g34219 g34223
g3423 g34304 g34305 g3431 g3434 g3435 g34357 g34372 g34420 g34428 g34479 g34501 g34516 g34526 g34531 g34616 g34620 g34639 g34640 g34648 g34650 g34663 g34705 g34754 g3476
g34798 g34799 g34834 g34836 g34837 g34923 g34932 g34960 g34967 g34984 g34985 g35023 g35026 g35045 g35073 g35079 g35093 g35102 g35151 g35158 g35223 g3524 g35314 g35343 g35403
g35471 g35485 g35512 g35518 g35528 g35529 g35619 g35622 g35624 g35641 g35661 g35701 g3574 g35761 g35832 g35846 g3588 g359 g35913 g35926 g35939 g35951 g35956 g35975 g35982
g3602 g36037 g36096 g3612 g36181 g36272 g36274 g36291 g36303 g36319 g36324 g36342 g36412 g36429 g36435 g36445 g36455 g36510 g36521 g36544 g36551 g36564 g3662 g36622 g36624
g36625 g36705 g36712 g36732 g3675 g36752 g36783 g36826 g3686 g36865 g36867 g36869 g36890 g3690 g36944 g36946 g36958 g36962 g36963 g36982 g37005 g37027 g37040 g37060 g37103
g37115 g37134 g37156 g37157 g37178 g37179 g37234 g37319 g37320 g37324 g37360 g37381 g37414 g37472 g37534 g37546 g37552 g37559 g37564 g37586 g37592 g37593 g37595 g37608 g37610
g37677 g3770 g37730 g37731 g3777 g37826 g37840 g37853 g37859 g37860 g37873 g37874 g37880 g37908 g37910 g37919 g38035 g3804 g38042 g38094 g38097 g38140 g38153 g38192 g38198
g38236 g38300 g3831 g38312 g38343 g38350 g38365 g38461 g38467 g38484 g38491 g38501 g38524 g38547 g38579 g38644 g38647 g38648 g38665 g38688 g38703 g38711 g38757 g38773 g38817
g38862 g38867 g38880 g38887 g3890 g38903 g38912 g38950 g3896 g38982 g38986 g39023 g39032 g39036 g39043 g39044 g39056 g39077 g39110 g39132 g39137 g39147 g39262 g39265 g39271
g39294 g39372 g39382 g39390 g3940 g39401 g39411 g39426 g3946 g39462 g39471 g39507 g39552 g39575 g39582 g39585 g39622 g39629 g39709 g39720 g39727 g39788 g39795 g39821 g39841
g39851 g39857 g39858 g39873 g39899 g39942 g39966 g39981 g4001 g40013 g40014 g40093 g40106 g40108 g40136 g40245 g40247 g40285 g40289 g40302 g40313 g4034 g40388 g40390 g40413
g40415 g4044 g40523 g40524 g40527 g40581 g40647 g4066 g40660 g40714 g40723 g40738 g40762 g40766 g40788 g40804 g40844 g40852 g40875 g40883 g40908 g40929 g40950 g40980 g41000
g41002 g41018 g41029 g4103 g41041 g41055 g41100 g41110 g41142 g41176 g41179 g41223 g41229 g41245 g4126 g41265 g4127 g4129 g41314 g4133 g41336 g41363 g41378 g41379 g41388
g41503 g4151 g41519 g41534 g41617 g41621 g41629 g41636 g41653 g41657 g41685 g41721 g41722 g41734 g41735 g41746 g41761 g41793 g41823 g41841 g41844 g41851 g41891 g41892 g41930
g41950 g41981 g41998 g42000 g42017 g42032 g42042 g42055 g42064 g42109 g42113 g42116 g42146 g42192 g42241 g42274 g42275 g42276 g42297 g42298 g42335 g42357 g42364 g42365 g42440
g42441 g42479 g42480 g42481 g42487 g42505 g42552 g42567 g42668 g42675 g42676 g42679 g42681 g42695 g42701 g42706 g42741 g42788 g42802 g42805 g42836 g42848 g42853 g42869 g42875
g42876 g4292 g42934 g42938 g42988 g43038 g43039 g4304 g43087 g4309 g43109 g43116 g43144 g43154 g43161 g43164 g43171 g43178 g43193 g43245 g43270 g43273 g43274 g43294 g43302
g43317 g43326 g43345 g43363 g43376 g43388 g43395 g43405 g4341 g43414 g43459 g43476 g43480 g43505 g43630 g43644 g43648 g43690 g43722 g43723 g43767 g43836 g43847 g43883 g4390
g43907 g4391 g4394 g43954 g43983 g43995 g44005 g44013 g44034 g44040 g44050 g44074 g44082 g44083 g44121 g44141 g44185 g44186 g44204 g44217 g44240 g44243 g44244 g44274 g44281
g44340 g44345 g44350 g44391 g4440 g44434 g44456 g4446 g4448 g44564 g44594 g44639 g44659 g44665 g44674 g44680 g44688 g44700 g44707 g4471 g44722 g44772 g44823 g44826 g44854
g4486 g44864 g44883 g44912 g44933 g44951 g45001 g4502 g45024 g45061 g45086 g4512 g45130 g45134 g45154 g4516 g45189 g45193 g4520 g45203 g45233 g45282 g45310 g45331 g45334
g45343 g45349 g45363 g45370 g45372 g45389 g454 g45427 g45475 g45485 g45489 g45490 g4550 g45505 g4552 g45525 g45592 g45607 g45637 g45653 g45705 g45724 g4576 g45774 g45783
g45825 g4588 g45880 g45906 g45916 g45919 g45959 g45975 g45994 g46023 g46054 g46079 g46110 g46114 g46162 g46166 g46167 g46187 g4619 g46206 g4623 g46231 g46232 g46262 g46308
g46309 g46315 g46328 g46341 g46352 g46363 g46376 g4638 g46420 g46423 g46436 g46472 g46546 g46565 g46576 g46579 g46621 g46630 g46636 g46653 g46657 g46669 g46715 g46735 g46769
g46770 g46776 g46825 g4683 g46838 g46847 g46861 g46883 g46896 g46915 g46973 g46982 g47003 g47020 g47024 g47047 g47056 g47064 g47072 g47127 g47140 g47152 g47153 g47155 g47177
g47181 g47195 g47201 g47202 g47259 g47262 g47282 g47334 g47339 g47346 g47385 g47411 g4742 g47444 g47496 g47523 g47532 g47541 g4757 g47584 g4765 g47650 g47701 g47711 g47716
g47720 g47722 g47733 g47735 g47755 g47762 g47770 g47773 g47781 g47792 g47800 g47834 g47889 g47900 g47913 g47935 g47972 g47978 g47980 g48018 g48025 g48038 g48050 g48077 g4808
g48092 g48106 g4812 g48160 g48185 g4821 g48213 g48240 g48287 g48311 g48324 g48325 g48328 g48336 g48387 g48404 g48411 g48454 g4846 g48469 g48521 g48522 g48543 g48558 g48595
g48619 g48637 g48648 g48649 g48657 g48674 g4869 g48698 g487 g48715 g48741 g48756 g48761 g48766 g48767 g48771 g48786 g48851 g4886 g48887 g48908 g48929 g48982 g48999 g49031
g49043 g49055 g49114 g4912 g49143 g49153 g49154 g49158 g49211 g49229 g49300 g49325 g49348 g49386 g49394 g49441 g4947 g49487 g4949 g4957 g49584 g49604 g49608 g49674 g49699
g49716 g49718 g49728 g49737 g49753 g49761 g49765 g4977 g49784 g49787 g49813 g4984 g49876 g49893 g49894 g49900 g49937 g4994 g49948 g49974 g50020 g50059 g50062 g50091 g50107
g50143 g50145 g50196 g50211 g5028 g50300 g50308 g50325 g50341 g50361 g50362 g50376 g5039 g50406 g50408 g50449 g50460 g50474 g50479 g50481 g50494 g50498 g50530 g50536 g50538
g50605 g50606 g50614 g50621 g50648 g50668 g50748 g50752 g50773 g50792 g50806 g50811 g50831 g50861 g50879 g50885 g5095 g50995 g5104 g51063 g51074 g51076 g5108 g51097 g51099
g51106 g5115 g51191 g51212 g51247 g51285 g51451 g51454 g51461 g51550 g51569 g51573 g51578 g51643 g51657 g51658 g51673 g51676 g51679 g51682 g51685 g51688 g51699 g51716 g51717
g51744 g51746 g51760 g51767 g51768 g51801 g51836 g51877 g51878 g51891 g51935 g51980 g52020 g52070 g52087 g52089 g52116 g52130 g52155 g52167 g5217 g52217 g52223 g52231 g52283
g52301 g5233 g52331 g52361 g52373 g52380 g52421 g52438 g52457 g52465 g52488 g52496 g5255 g52591 g52593 g52646 g52650 g52653 g52770 g52775 g52791 g52899 g5290 g52903 g52983
g52985 g52989 g52992 g52995 g53006 g53010 g53056 g53080 g53084 g53105 g53162 g53171 g53185 g53221 g53243 g53264 g53321 g5333 g53370 g53374 g53389 g53390 g53425 g5343 g53475
g53489 g53505 g53528 g53542 g5355 g53571 g53594 g53605 g5361 g53676 g5368 g53702 g5371 g5372 g53721 g53736 g53737 g53746 g53760 g53799 g53851 g53859 g53924 g53954 g53966
g53982 g53997 g54005 g54017 g5402 g54058 g54090 g54091 g54117 g54121 g5415 g54199 g54202 g54217 g54242 g54253 g54287 g54308 g5432 g54324 g5433 g54357 g54360 g54375 g54383
g54429 g54450 g54501 g5452 g54543 g54565 g54583 g54588 g5459 g54591 g54593 g54597 g54598 g54606 g54621 g54662 g54671 g54685 g54688 g54781 g54790 g54794 g54817 g54832 g54838
g54858 g5486 g5488 g54902 g54945 g55009 g55017 g55022 g55076 g55087 g55094 g55136 g55166 g55173 g55175 g55286 g55291 g55292 g55293 g55313 g55323 g55389 g5547 g55484 g55513
g55580 g55588 g55602 g55610 g55634 g5564 g55648 g55685 g557 g55764 g55774 g55806 g55843 g55860 g55887 g55895 g55928 g55952 g56004 g56060 g56097 g56108 g56116 g56164 g56183
g56184 g56202 g56286 g56329 g56333 g56346 g56348 g56381 g5639 g5640 g56461 g56477 g56478 g56490 g56515 g5652 g56571 g56575 g56590 g56593 g56604 g56619 g56640 g56648 g56654
